Organism: Beta vulgaris subsp. vulgaris
Source: MapMan bin assignment (MapMan store resource 534)

Genes assigned to this bin (11):
bv2_032500_ztjx, bv3_048050_woko, bv4_076560_kwrn, bv6_128820_ufoz, bv6_129760_jjxg, bv6_141930_jcst, bv7_160250_ctdh, bv7_165180_jxmy, bv9_216560_hxtz, bv9_221810_wprd, bv_007620_enci

MapMan bin: RNA biosynthesis > transcriptional regulation > C2C2 transcription factor superfamily > GATA trancription factor families > transcription factor (A/B-GATA)
Identifier: 15.5.1.3.1
Parent bin: RNA biosynthesis > transcriptional regulation > C2C2 transcription factor superfamily > GATA trancription factor families
